MapMan bin: DNA damage response > nucleotide excision repair (NER)
Species: Marchantia polymorpha
Database: MapMan bin assignment (MapMan store resource 538)
Identifier: 14.6
Parent bin: DNA damage response
Child terms with annotated genes: DNA damage response > nucleotide excision repair (NER) > global genome nucleotide excision repair (GG-NER) (3); DNA damage response > nucleotide excision repair (NER) > transcription-coupled nucleotide excision repair (TC-NER) (4); DNA damage response > nucleotide excision repair (NER) > multi-functional TFIIh complex (12); DNA damage response > nucleotide excision repair (NER) > XPF-ERCC1 DNA repair endonuclease complex (2); DNA damage response > nucleotide excision repair (NER) > DNA repair endonuclease (XPG) (1)

DNA damage response > nucleotide excision repair (NER) > global genome nucleotide excision repair (GG-NER) (3):
- mapoly0054s0064
- mapoly0069s0010
- mapoly0103s0016

DNA damage response > nucleotide excision repair (NER) > transcription-coupled nucleotide excision repair (TC-NER) (4):
mapoly0043s0035 mapoly0002s0048 mapoly0004s0129 mapoly0036s0084

DNA damage response > nucleotide excision repair (NER) > multi-functional TFIIh complex (12):
- mapoly0001s0195
- mapoly0005s0033
- mapoly0009s0093
- mapoly0025s0086
- mapoly0037s0100
- mapoly0044s0012
- mapoly0047s0044
- mapoly0059s0089
- mapoly0063s0044
- mapoly0063s0076
- mapoly0088s0021
- mapoly0138s0006

DNA damage response > nucleotide excision repair (NER) > XPF-ERCC1 DNA repair endonuclease complex (2):
mapoly0007s0092 mapoly0128s0010

DNA damage response > nucleotide excision repair (NER) > DNA repair endonuclease (XPG) (1):
mapoly0177s0011
